Organism: Haloechinothrix aidingensis. Proteins placed by automatic annotation (unreviewed entries).

Sub-pathway: 1-deoxy-D-xylulose 5-phosphate from D-glyceraldehyde 3-phosphate and pyruvate
Step 1 of 1: 1-deoxy-D-xylulose-5-phosphate synthase (EC 2.2.1.7). Genes: dxs (H0B56_09285, A0A838A9Z0)
  D-glyceraldehyde 3-phosphate + pyruvate + H(+) = 1-deoxy-D-xylulose 5-phosphate + CO2 [RHEA:12605]

Pathway: 1-deoxy-D-xylulose 5-phosphate biosynthesis (metabolic intermediate biosynthesis) in Haloechinothrix aidingensis.
